# Propanoate metabolism - Thermococcus nautili
KEGG pathway tnu00640
Organism: Thermococcus nautili (Prokaryotes > Archaea > Methanobacteriota > Thermococcus)
Projected from a reference pathway through KEGG orthologs, so not all of it need apply to this organism.
Class: Metabolism > Carbohydrate metabolism

Propanoyl-CoA metabolism, propanoyl-CoA => succinyl-CoA (module M00741, partly present)
1. Propanoyl-CoA => (S)-Methylmalonyl-CoA. Reaction R01859. No gene is listed for this step.
2. (S)-Methylmalonyl-CoA <=> (R)-Methylmalonyl-CoA. (R)-Methylmalonyl-CoA <=> (S)-Methylmalonyl-CoA (R02765, EC 5.1.99.1). Catalysed by methylmalonyl-CoA/ethylmalonyl-CoA epimerase: BD01_0914.
3. (R)-Methylmalonyl-CoA <=> Succinyl-CoA (R00833, EC 5.4.99.2). Catalysed by methylmalonyl-CoA mutase, N-terminal domain: BD01_1072; methylmalonyl-CoA mutase, C-terminal domain: BD01_0912.

Further reactions
- Propanoyl-CoA <=> Propionyladenylate. Propionyladenylate + CoA <=> AMP + Propanoyl-CoA (R00926, EC 6.2.1.1). Catalysed by acetyl-CoA synthetase: BD01_0110.
- Propionyladenylate <=> Propanoate. ATP + Propanoate <=> Diphosphate + Propionyladenylate (R01354, EC 6.2.1.1). Catalysed by acetyl-CoA synthetase: BD01_0110.
- Propanoate <=> Propanoyl-CoA. ATP + Propanoate + CoA <=> ADP + Orthophosphate + Propanoyl-CoA (R00920, EC 6.2.1.13). Catalysed by acetate---CoA ligase (ADP-forming) subunit alpha: BD01_0860, BD01_1056, BD01_1708, BD01_1800; acetate---CoA ligase (ADP-forming) subunit beta: BD01_0213, BD01_1055.
- Propanoyl-CoA => 2-Oxobutanoate. 2 Oxidized ferredoxin + 2-Oxobutanoate + CoA <=> 2 Reduced ferredoxin + Propanoyl-CoA + CO2 + 2 H+ (R01199, EC 1.2.7.1). Catalysed by pyruvate ferredoxin oxidoreductase alpha subunit: BD01_1946; pyruvate ferredoxin oxidoreductase beta subunit: BD01_1947; pyruvate ferredoxin oxidoreductase delta subunit: BD01_1945; 2-oxoisovalerate/pyruvate ferredoxin oxidoreductase gamma subunit: BD01_1941.
- beta-Alanine <=> 3-Oxopropanoate. beta-Alanine + 2-Oxoglutarate <=> 3-Oxopropanoate + L-Glutamate (R00908, EC 2.6.1.19). Catalysed by 4-aminobutyrate aminotransferase: BD01_0386, BD01_1869.
